A KEGG organism pathway
Organism: Methylomarinum roseum (Prokaryotes > Bacteria > other Gammaproteobacteria > Methylomarinum)
Projected from a reference pathway through KEGG orthologs, so not all of it need apply to this organism.

[Genes]
- Q9L42_002350: VTT domain-containing protein [K01115; EC 3.1.4.4]

This pathway is Endocytosis - Methylomarinum roseum.
KEGG pathway mech04144
Class: Cellular Processes > Transport and catabolism
